A KEGG organism pathway
Organism: Cellulomonas xiejunii (Prokaryotes > Bacteria > Actinomycetota > Cellulomonas)
Genes are placed on KEGG's reference pathway by orthology. The organism may not use every step.

## Reactions
- 5-Oxopentanoate <=> Glutarate. 5-Oxopentanoate + NAD+ + H2O <=> Glutarate + NADH + H+ (R02401, EC 1.2.1.20). Catalysed by succinate-semialdehyde dehydrogenase / glutarate-semialdehyde dehydrogenase: NP048_07585, NP048_13050.
- Glutaryl-CoA => Crotonoyl-CoA. Glutaryl-CoA + Electron-transferring flavoprotein <=> Crotonoyl-CoA + Reduced electron-transferring flavoprotein + CO2 (R02488, EC 1.3.8.6). Catalysed by glutaryl-CoA dehydrogenase: NP048_18695.
- Acetoacetyl-CoA => Acetyl-CoA. 2 Acetyl-CoA <=> CoA + Acetoacetyl-CoA (R00238, EC 2.3.1.9). Catalysed by acetyl-CoA C-acetyltransferase: NP048_15055, NP048_18690.
- L-Lysine <=> D-Lysine (R00460, EC 5.1.1.10). Catalysed by amino-acid racemase: NP048_04790.
- Enzyme N6-(dihydrolipoyl)lysine => Enzyme N6-(lipoyl)lysine. Enzyme N6-(dihydrolipoyl)lysine + NAD+ <=> Enzyme N6-(lipoyl)lysine + NADH + H+ (R07618, EC 1.8.1.4). Catalysed by dihydrolipoyl dehydrogenase: lpdA (NP048_10660).

This pathway is Lysine degradation - Cellulomonas xiejunii.
KEGG pathway cxie00310
Class: Metabolism > Amino acid metabolism
